A KEGG organism pathway
Organism: Jatrophihabitans telluris (Prokaryotes > Bacteria > Actinomycetota > Jatrophihabitans)
Genes are placed on KEGG's reference pathway by orthology. The organism may not use every step.
Only part of this genome's gene assignments is listed here.

## Reactions
Hydrogen selenide => Selenophosphoric acid. ATP + Hydrogen selenide + H2O <=> AMP + Selenophosphoric acid + Orthophosphate (R03595, EC 2.7.9.3). Catalysed by selenide, water dikinase: selD (M6D93_11480).
L-Seryl-tRNA(Sec) + Selenophosphoric acid => L-Selenocysteinyl-tRNA(Sec). L-Seryl-tRNA(Sec) + Selenophosphoric acid <=> L-Selenocysteinyl-tRNA(Sec) + Orthophosphate (R08219, EC 2.9.1.1). Catalysed by L-seryl-tRNA(Ser) seleniumtransferase: selA (M6D93_11490).
Selenate => Adenylyl selenate. ATP + Selenate <=> Diphosphate + Adenylyl selenate (R04929, EC 2.7.7.4). Catalysed by sulfate adenylyltransferase subunit 1: M6D93_12950; sulfate adenylyltransferase subunit 2: cysD (M6D93_12955).
Selenohomocysteine => L-Selenomethionine. Selenohomocysteine + 5-Methyltetrahydropteroyltri-L-glutamate <=> L-Selenomethionine + Tetrahydropteroyltri-L-glutamate (R09365, EC 2.1.1.13). Catalysed by 5-methyltetrahydrofolate--homocysteine methyltransferase: metH (M6D93_09980).
L-Selenomethionine => Selenomethionyl-tRNA(Met). ATP + L-Selenomethionine + tRNA(Met) <=> AMP + Diphosphate + Selenomethionyl-tRNA(Met) (R04773, EC 6.1.1.10). Catalysed by methionyl-tRNA synthetase: metG (M6D93_04825).
Selenate => Selenite. Selenite + H2O + Ferricytochrome c <=> Selenate + Ferrocytochrome c (R07229, EC 1.97.1.9). Catalysed by putative selenate reductase molybdopterin-binding subunit: M6D93_19095.

The pathway described above: Selenocompound metabolism - Jatrophihabitans telluris
KEGG pathway jtl00450
Class: Metabolism > Metabolism of other amino acids
